# Mcrip1
Organism: Mus musculus (translated from human by orthology)
Evidence: text mining, prediction, high-throughput screens or automatic expansion of pathway diagrams; not curated as such by hand
Identifier: Q3UGS4
Protein name: Mapk-regulated corepressor-interacting protein 1

Text-mined or predicted regulation:
- Transcription factors without a cited paper, each regulates transcription of Mcrip1: E2f1, Usf1 [ENCODE-proximal]; Egr1 [PAZAR, ReMap, DoRothEA confidence B]; Ets1, Hnf4a, Stat1, Vdr [PAZAR, DoRothEA confidence D]; Klf13, Nrf1, Srebf1, Tfdp1, Zbtb7a [ReMap, DoRothEA confidence D]; Mitf [HOCOMOCO, PAZAR, DoRothEA confidence C]